Lipopolysaccharide biosynthesis in Actibacterium lipolyticum

Class: Bacterial outer membrane biogenesis. Proteins placed by automatic annotation (unreviewed entries).

Member: 3-deoxy-8-phosphooctulonate synthase (EC 2.5.1.55). Genes: kdsA (COL8621_00448, A0A238JL92)
  D-arabinose 5-phosphate + phosphoenolpyruvate + H2O = 3-deoxy-alpha-D-manno-2-octulosonate-8-phosphate + phosphate [RHEA:14053]
